# Ppp1r15a
Organism: Mus musculus (translated from human by orthology)
Evidence: text mining, prediction, high-throughput screens or automatic expansion of pathway diagrams; not curated as such by hand
Identifier: P17564
Protein name: Protein phosphatase 1 regulatory subunit 15A

Text-mined or predicted regulation:
- Atf6 (Cyclic AMP-dependent transcription factor ATF-6 alpha) induces transcription of Ppp1r15a [ExTRI; PMID 19564919]
- Transcription factors without a cited paper, each regulates transcription of Ppp1r15a: Brca1, Gata1, Jund, Mef2a, Pax5, Tal1, Tbp, Tcf12 [ENCODE-proximal]; Cebpa, Ets1, Foxa1, Mitf, Stat1 [PAZAR, DoRothEA confidence D]; E2f7, Elk4, Foxj2, Klf5, Usf2, Zbtb33, Znf318 [ReMap, DoRothEA confidence D]; Fos [ARACNe-GTEx, ENCODE-proximal, HOCOMOCO, PAZAR, DoRothEA confidence B]